Pathway: Biotin metabolism - Conchiformibius kuhniae
KEGG pathway ckh00780
Organism: Conchiformibius kuhniae (Prokaryotes > Bacteria > Betaproteobacteria > Conchiformibius)
The steps and any description are KEGG's general ones. This genome's genes are matched to them by orthology.
Class: Metabolism > Metabolism of cofactors and vitamins

[Pimeloyl-ACP biosynthesis, BioC-BioH pathway, malonyl-ACP => pimeloyl-ACP (module M00572, partly present)]
1) Malonyl-[acyl-carrier protein] => Malonyl-[acp] methyl ester. Reaction R09543. No gene is listed for this step.
2) Malonyl-[acp] methyl ester => 3-Ketoglutaryl-[acp] methyl ester. Malonyl-[acp] methyl ester + Malonyl-[acyl-carrier protein] <=> 3-Ketoglutaryl-[acp] methyl ester + CO2 + Acyl-carrier protein (R10115, EC 2.3.1.41). Catalysed by 3-oxoacyl-[acyl-carrier-protein] synthase I: LVJ77_10880.
3) 3-Ketoglutaryl-[acp] methyl ester => 3-Hydroxyglutaryl-[acp] methyl ester. 3-Ketoglutaryl-[acp] methyl ester + NADPH + H+ <=> 3-Hydroxyglutaryl-[acp] methyl ester + NADP+ (R10116, EC 1.1.1.100). Catalysed by 3-oxoacyl-[acyl-carrier protein] reductase: fabG (LVJ77_04720), fabG (LVJ77_10865).
4) 3-Hydroxyglutaryl-[acp] methyl ester => Enoylglutaryl-[acp] methyl ester. 3-Hydroxyglutaryl-[acp] methyl ester <=> Enoylglutaryl-[acp] methyl ester + H2O (R10117, EC 4.2.1.59). Catalysed by 3-hydroxyacyl-[acyl-carrier-protein] dehydratase: fabZ (LVJ77_08445).
5) Enoylglutaryl-[acp] methyl ester => Glutaryl-[acp] methyl ester. Enoylglutaryl-[acp] methyl ester + NADPH + H+ <=> Glutaryl-[acp] methyl ester + NADP+ (R10118, EC 1.3.1.10). Catalysed by enoyl-[acyl-carrier protein] reductase I: fabI (LVJ77_05160).
6) Glutaryl-[acp] methyl ester => 3-Ketopimeloyl-[acp] methyl ester. Glutaryl-[acp] methyl ester + Malonyl-[acyl-carrier protein] <=> 3-Ketopimeloyl-[acp] methyl ester + CO2 + Acyl-carrier protein (R10119, EC 2.3.1.41). Catalysed by 3-oxoacyl-[acyl-carrier-protein] synthase I: LVJ77_10880.
7) 3-Ketopimeloyl-[acp] methyl ester => 3-Hydroxypimeloyl-[acp] methyl ester. 3-Ketopimeloyl-[acp] methyl ester + NADPH + H+ <=> 3-Hydroxypimeloyl-[acp] methyl ester + NADP+ (R10120, EC 1.1.1.100). Catalysed by 3-oxoacyl-[acyl-carrier protein] reductase: fabG.
8) 3-Hydroxypimeloyl-[acp] methyl ester => Enoylpimeloyl-[acp] methyl ester. 3-Hydroxypimeloyl-[acp] methyl ester <=> Enoylpimeloyl-[acp] methyl ester + H2O (R10121, EC 4.2.1.59). Catalysed by 3-hydroxyacyl-[acyl-carrier-protein] dehydratase: fabZ.
9) Enoylpimeloyl-[acp] methyl ester => Pimeloyl-[acyl-carrier protein] methyl ester. Enoylpimeloyl-[acp] methyl ester + NADPH + H+ <=> Pimeloyl-[acyl-carrier protein] methyl ester + NADP+ (R10122, EC 1.3.1.10). Catalysed by enoyl-[acyl-carrier protein] reductase I: fabI.
10) Pimeloyl-[acyl-carrier protein] methyl ester => Pimeloyl-[acyl-carrier protein]. Reaction R09725. No gene is listed for this step.
